Molybdopterin biosynthesis in Salinimonas sediminis

Class: Cofactor biosynthesis. Proteins placed by automatic annotation (unreviewed entries).

Member: molybdopterin synthase (EC 2.8.1.12). Genes: D0Y50_11545 (A0A346NN22)
  2 [molybdopterin-synthase sulfur-carrier protein]-C-terminal-Gly-aminoethanethioate + cyclic pyranopterin phosphate + H2O = molybdopterin + 2 [molybdopterin-synthase sulfur-carrier protein]-C-terminal Gly-Gly + 2 H(+) [RHEA:26333]
Member: molybdopterin molybdotransferase (EC 2.10.1.1). Genes: D0Y50_08530 (A0A346NLJ9)
  adenylyl-molybdopterin + molybdate = Mo-molybdopterin + AMP + H(+) [RHEA:35047]
Member: GTP 3',8-cyclase (EC 4.1.99.22). Genes: moaA (D0Y50_06155, A0A346NKE3)
  GTP + AH2 + S-adenosyl-L-methionine = (8S)-3',8-cyclo-7,8-dihydroguanosine 5'-triphosphate + 5'-deoxyadenosine + L-methionine + A + H(+) [RHEA:49576]
Member: cyclic pyranopterin monophosphate synthase (EC 4.6.1.17). Genes: moaC (D0Y50_11555, A0A346NN24)
  (8S)-3',8-cyclo-7,8-dihydroguanosine 5'-triphosphate = cyclic pyranopterin phosphate + diphosphate [RHEA:49580]
Other members. Genes: D0Y50_11550 (A0A346NN23), moaB (D0Y50_11560, A0A346NN25)
